Cysteine and methionine metabolism - Mucilaginibacter mali
KEGG pathway mmab00270
Organism: Mucilaginibacter mali (Prokaryotes > Bacteria > Bacteroidota > Mucilaginibacter)
Derived from the reference map by orthology, which does not show that the pathway is active here.
Class: Metabolism > Amino acid metabolism

Cysteine biosynthesis, homocysteine + serine => cysteine (module M00338, complete in this genome):
1. L-Serine + L-Homocysteine => L-Cystathionine. L-Serine + L-Homocysteine <=> L-Cystathionine + H2O (R01290, EC 4.2.1.22). Catalysed by cystathionine beta-synthase: HQ865_07835.
2. L-Cystathionine <=> L-Cysteine. L-Cystathionine + H2O <=> L-Cysteine + Ammonia + 2-Oxobutanoate (R01001, EC 4.4.1.1). Catalysed by cystathionine gamma-lyase: HQ865_05875.

Methionine biosynthesis, aspartate => homoserine => methionine (module M00017, partly present):
1. L-Aspartate => 4-Phospho-L-aspartate. ATP + L-Aspartate <=> ADP + 4-Phospho-L-aspartate (R00480, EC 2.7.2.4). Catalysed by aspartate kinase: HQ865_07980, HQ865_10325; bifunctional aspartokinase / homoserine dehydrogenase 1: thrA (HQ865_24035).
2. 4-Phospho-L-aspartate => L-Aspartate 4-semialdehyde. L-Aspartate 4-semialdehyde + Orthophosphate + NADP+ <=> 4-Phospho-L-aspartate + NADPH + H+ (R02291, EC 1.2.1.11). Catalysed by aspartate-semialdehyde dehydrogenase: HQ865_19880.
3. L-Aspartate 4-semialdehyde <=> L-Homoserine. L-Homoserine + NAD+ <=> L-Aspartate 4-semialdehyde + NADH + H+ (R01773, EC 1.1.1.3). Catalysed by homoserine dehydrogenase: HQ865_09390; bifunctional aspartokinase / homoserine dehydrogenase 1: thrA. Alternatively: L-Homoserine + NADP+ <=> L-Aspartate 4-semialdehyde + NADPH + H+ (R01775, EC 1.1.1.3). Catalysed by homoserine dehydrogenase: HQ865_09390; bifunctional aspartokinase / homoserine dehydrogenase 1: thrA.
4. L-Homoserine <=> O-Succinyl-L-homoserine. Succinyl-CoA + L-Homoserine <=> CoA + O-Succinyl-L-homoserine (R01777, EC 2.3.1.46). Catalysed by homoserine O-acetyltransferase/O-succinyltransferase: metX (HQ865_09385).
5. O-Succinyl-L-homoserine => L-Cystathionine. O-Succinyl-L-homoserine + L-Cysteine <=> L-Cystathionine + Succinate (R03260, EC 2.5.1.48). Catalysed by cystathionine gamma-synthase: HQ865_09380.
6. From the product of step 3: L-Homoserine => O-Phospho-L-homoserine. ATP + L-Homoserine <=> ADP + O-Phospho-L-homoserine (R01771, EC 2.7.1.39). Catalysed by homoserine kinase: HQ865_24030.
7. O-Phospho-L-homoserine => L-Cystathionine. Reaction R13363. No gene is listed for this step.
8. L-Cystathionine => L-Homocysteine. Reaction R01286. No gene is listed for this step.
9. L-Homocysteine => L-Methionine. 5-Methyltetrahydrofolate + L-Homocysteine <=> Tetrahydrofolate + L-Methionine (R00946, EC 2.1.1.13). Catalysed by 5-methyltetrahydrofolate--homocysteine methyltransferase: metH (HQ865_20005). Alternatively: 5-Methyltetrahydropteroyltri-L-glutamate + L-Homocysteine <=> Tetrahydropteroyltri-L-glutamate + L-Methionine (R04405, EC 2.1.1.14). Catalysed by 5-methyltetrahydropteroyltriglutamate--homocysteine methyltransferase: metE (HQ865_16890).

Methionine degradation (module M00035, partly present):
1. L-Methionine => S-Adenosyl-L-methionine. Orthophosphate + Diphosphate + S-Adenosyl-L-methionine <=> ATP + L-Methionine + H2O (R00177, EC 2.5.1.6). Catalysed by S-adenosylmethionine synthetase: HQ865_02050.
2. S-Adenosyl-L-methionine => S-Adenosyl-L-homocysteine. Reaction R04858. No gene is listed for this step.
3. S-Adenosyl-L-homocysteine => L-Homocysteine. S-Adenosyl-L-homocysteine + H2O <=> Adenosine + L-Homocysteine (R00192, EC 3.13.2.1). Catalysed by adenosylhomocysteinase: HQ865_19390.
4. L-Serine + L-Homocysteine => L-Cystathionine. Reaction R01290 (HQ865_07835), as in step 1 of module M00338.

Further reactions:
- O-Acetyl-L-serine + Hydrogen sulfide => L-Cysteine. O-Acetyl-L-serine + Hydrogen sulfide <=> L-Cysteine + Acetate (R00897, EC 2.5.1.47). Catalysed by cysteine synthase: HQ865_24865.
- Methanethiol => L-Methionine. O-Acetyl-L-homoserine + Methanethiol <=> L-Methionine + Acetate (R00651, EC 2.5.1.49). Catalysed by O-acetylhomoserine (thiol)-lyase: HQ865_17300.
- L-Homoserine => O-Acetyl-L-homoserine. Acetyl-CoA + L-Homoserine <=> CoA + O-Acetyl-L-homoserine (R01776, EC 2.3.1.31). Catalysed by homoserine O-acetyltransferase/O-succinyltransferase: metX.
- O-Acetyl-L-homoserine => L-Homocysteine. O-Acetyl-L-homoserine + Hydrogen sulfide <=> L-Homocysteine + Acetate (R01287, EC 2.5.1.49). Catalysed by O-acetylhomoserine (thiol)-lyase: HQ865_17300.
- O-Acetyl-L-homoserine => L-Homocysteine. O-Acetyl-L-homoserine + Thiosulfate + Thioredoxin + H+ <=> L-Homocysteine + Sulfite + Thioredoxin disulfide + Acetate (R02026). Catalysed by cystathionine gamma-synthase: HQ865_09380; O-acetylhomoserine (thiol)-lyase: HQ865_17300.
- O-Acetyl-L-homoserine => L-Cystathionine. O-Acetyl-L-homoserine + L-Cysteine <=> L-Cystathionine + Acetate (R03217, EC 2.5.1.48). Catalysed by cystathionine gamma-synthase: HQ865_09380.
- O-Succinyl-L-homoserine => 2-Oxobutanoate. O-Succinyl-L-homoserine + H2O <=> 2-Oxobutanoate + Succinate + Ammonia (R00999, EC 2.5.1.48). Catalysed by cystathionine gamma-synthase: HQ865_09380.
- 2-Oxobutanoate <=> (S)-2-Aminobutanoate. (S)-2-Aminobutanoate + 2-Oxoglutarate <=> 2-Oxobutanoate + L-Glutamate (R10991, EC 2.6.1.42). Catalysed by branched-chain amino acid aminotransferase: HQ865_04990, HQ865_18300.
- O-Succinyl-L-homoserine => L-Homocysteine. O-Succinyl-L-homoserine + Hydrogen sulfide <=> L-Homocysteine + Succinate (R01288, EC 2.5.1.48). Catalysed by cystathionine gamma-synthase: HQ865_09380.
- L-Cysteine <=> Pyruvate. L-Cysteine + H2O <=> Hydrogen sulfide + Pyruvate + Ammonia (R00782, EC 4.4.1.1). Catalysed by cystathionine gamma-lyase: HQ865_05875.
- 3-Sulfino-L-alanine => 3-Sulfinylpyruvate. 3-Sulfino-L-alanine + 2-Oxoglutarate <=> 3-Sulfinylpyruvate + L-Glutamate (R02619, EC 2.6.1.1). Catalysed by aspartate aminotransferase: HQ865_04740, HQ865_10770, HQ865_16410.
- L-Cysteine <=> Mercaptopyruvate. L-Cysteine + 2-Oxoglutarate <=> Mercaptopyruvate + Glutamate (R00896, EC 2.6.1.1). Catalysed by aspartate aminotransferase: HQ865_04740, HQ865_10770, HQ865_16410.
- L-Cysteate <=> 3-Sulfopyruvate. L-Cysteate + 2-Oxoglutarate <=> 3-Sulfopyruvate + L-Glutamate (R02433, EC 2.6.1.1). Catalysed by aspartate aminotransferase: HQ865_04740, HQ865_10770, HQ865_16410.
- L-Cystine => Thiocysteine. L-Cystine + H2O <=> Pyruvate + Ammonia + Thiocysteine (R02408, EC 4.4.1.1). Catalysed by cystathionine gamma-lyase: HQ865_05875.
- L-Serine => Dehydroalanine. L-Serine <=> Dehydroalanine + H2O (R00590, EC 4.3.1.17). Catalysed by L-serine dehydratase: HQ865_00430.
- O-Phospho-L-serine <=> 3-Phosphonooxypyruvate. O-Phospho-L-serine + 2-Oxoglutarate <=> 3-Phosphonooxypyruvate + L-Glutamate (R04173, EC 2.6.1.52). Catalysed by phosphoserine aminotransferase: serC (HQ865_09975).
- 3-Phosphonooxypyruvate <=> 3-Phospho-D-glycerate. 3-Phospho-D-glycerate + NAD+ <=> 3-Phosphonooxypyruvate + NADH + H+ (R01513, EC 1.1.1.95). Catalysed by D-3-phosphoglycerate dehydrogenase / 2-oxoglutarate reductase: HQ865_09970, HQ865_16330, HQ865_17460, HQ865_22250.
- O-Phospho-L-serine => L-Cysteine. O-Phospho-L-serine + Hydrogen sulfide <=> L-Cysteine + Orthophosphate (R07274, EC 2.5.1.47). Catalysed by cysteine synthase: HQ865_24865.
- 1-Aminocyclopropane-1-carboxylate => 2-Oxobutanoate. 1-Aminocyclopropane-1-carboxylate + H2O <=> 2-Oxobutanoate + Ammonia (R00997, EC 3.5.99.7). Catalysed by 1-aminocyclopropane-1-carboxylate deaminase: HQ865_04975.
- L-Methionine S-oxide => L-Methionine. L-Methionine + Thioredoxin disulfide + H2O <=> L-Methionine S-oxide + Thioredoxin (R02025, EC 1.8.4.14). Catalysed by L-methionine (R)-S-oxide reductase: HQ865_09940.

Modules complete in this genome:
- Cysteine biosynthesis, homocysteine + serine => cysteine (M00338)
